Clusters of the STRING functional association network
Organism: Malassezia pachydermatis
Each line gives the genes, then the name.

Malapachy_3897, Malapachy_3037, Malapachy_0287, Malapachy_0071, Malapachy_1525, Malapachy_1119, Malapachy_3543 -> Mixed, incl. Serotonin and melatonin biosynthesis, and GTPase activation
EFM4, Malapachy_1972, Malapachy_1053, Malapachy_4082, EFM7, Malapachy_3530, Malapachy_3189 -> Peptidyl-lysine dimethylation, and Protein methylation
Malapachy_0674, Malapachy_1124, Malapachy_4049, Malapachy_0868, Malapachy_2995, Malapachy_2978 -> Mixed, incl. Inorganic anion transmembrane transport, and Recycling endosome
Malapachy_0567, Malapachy_0223, Malapachy_1577, Malapachy_0002, KAE1, Malapachy_3826, Malapachy_0871, Malapachy_0607, Malapachy_0605, Malapachy_2046, Malapachy_0193, Malapachy_2707, Malapachy_1195, Malapachy_2611, Malapachy_0334, Malapachy_0358, Malapachy_4116, Malapachy_3780, Malapachy_4088, Malapachy_1202, Malapachy_2308, Malapachy_2219, Malapachy_0689 -> Mixed, incl. tRNA threonylcarbamoyladenosine metabolic process, and Trehalose metabolic process
Malapachy_0223, Malapachy_0607, Malapachy_0605, Malapachy_0193, Malapachy_2707, Malapachy_1195, Malapachy_2611, Malapachy_3780, Malapachy_4088, Malapachy_1202, Malapachy_0689 -> Trehalose metabolic process, and Phosphoglycolate phosphatase-like, domain 2
Malapachy_2707, Malapachy_1195, Malapachy_3780, Malapachy_4088, Malapachy_1202 -> Trehalose metabolic process
Malapachy_0567, KAE1, Malapachy_3826, Malapachy_0358, Malapachy_4116 -> EKC/KEOPS complex
Malapachy_0136, Malapachy_2438, Malapachy_0003, Malapachy_3643, Malapachy_3573, Malapachy_0516, Malapachy_2013, Malapachy_3959, Malapachy_3956, Malapachy_3957, Malapachy_0632, Malapachy_2228, Malapachy_3394, Malapachy_4273, Malapachy_3954, Malapachy_1206, Malapachy_2326, Malapachy_2531, Malapachy_2427, Malapachy_2375, Malapachy_3950 -> Mixed, incl. Amide transport, and Gluconeogenesis
Malapachy_2438, Malapachy_0003, Malapachy_3643, Malapachy_0516, Malapachy_3956, Malapachy_3957, Malapachy_2228, Malapachy_3394, Malapachy_2531, Malapachy_2375, Malapachy_3950 -> Mixed, incl. Peptide transport, and Monobactam biosynthesis
Malapachy_2438, Malapachy_0003, Malapachy_3643, Malapachy_2228, Malapachy_3394, Malapachy_2531 -> Peptide transport, and Urea transport
Malapachy_0516, Malapachy_3956, Malapachy_3957, Malapachy_2375, Malapachy_3950 -> Monobactam biosynthesis, and Monocarboxylic acid transport
Malapachy_3959, Malapachy_0632, Malapachy_4273, Malapachy_1206, Malapachy_2326, Malapachy_2427 -> Mixed, incl. Amidohydrolase 3, and Serine biosynthesis
Malapachy_3577, Malapachy_2801, Malapachy_1911, Malapachy_0814, Malapachy_1108, Malapachy_0675, Malapachy_1184, Malapachy_0738, Malapachy_1442, Malapachy_3858, Malapachy_0679 -> Mixed, incl. Transcription export complex 2, and Sex determination
Malapachy_1911, Malapachy_0675, Malapachy_1184, Malapachy_1442, Malapachy_3858, Malapachy_0679 -> Transcription export complex 2, and Sex determination
Malapachy_2773, Malapachy_1313, Malapachy_1308, Malapachy_1350, Malapachy_1255, Malapachy_2542, Malapachy_0828, Malapachy_2205, Malapachy_3305, Malapachy_1349, Malapachy_1452, Malapachy_1449, Malapachy_3868, Malapachy_0952, Malapachy_2251, Malapachy_1246, Malapachy_2273, Malapachy_2380, Malapachy_3050, SEY1, Malapachy_0305, Malapachy_3723 -> Mixed, incl. CTLH, C-terminal LisH motif, and Endoplasmic reticulum tubular network organization
Malapachy_2773, Malapachy_1313, Malapachy_1308, Malapachy_1255, Malapachy_1349, Malapachy_1449, Malapachy_3868, Malapachy_1246, SEY1, Malapachy_0305, Malapachy_3723 -> Mixed, incl. Endoplasmic reticulum tubular network organization, and Nuclear inner membrane
Malapachy_2773, Malapachy_1349, Malapachy_1449, Malapachy_1246, SEY1, Malapachy_3723 -> Endoplasmic reticulum tubular network organization, and TB2/DP1, HVA22 family
Malapachy_1313, Malapachy_1308, Malapachy_1255, Malapachy_3868, Malapachy_0305 -> Nuclear inner membrane, and Arrestin-like, C-terminal
Malapachy_1350, Malapachy_2542, Malapachy_2205, Malapachy_3305, Malapachy_1452, Malapachy_0952, Malapachy_2251, Malapachy_2273, Malapachy_2380, Malapachy_3050 -> CTLH, C-terminal LisH motif, and Integral component of Golgi membrane
Malapachy_3305, Malapachy_1452, Malapachy_0952, Malapachy_2273, Malapachy_3050 -> CTLH, C-terminal LisH motif, and SPRY domain
PFA4, Malapachy_3086, Malapachy_3867, Malapachy_4099, Malapachy_3764, Malapachy_2368, Malapachy_3281, Malapachy_2981, Malapachy_0351, Malapachy_2092, Malapachy_2085, Malapachy_2950 -> Mixed, incl. Protein palmitoylation, and Response to cold
Malapachy_4099, Malapachy_2368, Malapachy_3281, Malapachy_2981, Malapachy_0351 -> Protein palmitoylation, and Vacuole inheritance
Malapachy_3086, Malapachy_3867, Malapachy_3764, Malapachy_2092, Malapachy_2085, Malapachy_2950 -> Mixed, incl. Response to cold, and Vitamin transport
Malapachy_2096, Malapachy_2322, Malapachy_2642, Malapachy_0318, Malapachy_4085 -> Bax inhibitor 1-related, and XPG, N-terminal
Malapachy_2786, Malapachy_2696, Malapachy_1653, Malapachy_0148, Malapachy_3879, Malapachy_1106, Malapachy_2522, Malapachy_3395, Malapachy_3362, Malapachy_0403 -> Mixed, incl. Regulation of ion transport, and Dicarboxylic acid transmembrane transporter activity
Malapachy_2696, Malapachy_0148, Malapachy_3879, Malapachy_1106, Malapachy_0403 -> Regulation of ion transport, and GRAM domain
Malapachy_2841, Malapachy_2690, Malapachy_1464, Malapachy_0172, Malapachy_1787, Malapachy_3807, Malapachy_0841, Malapachy_2172, Malapachy_3269, Malapachy_2915, Malapachy_3114, Malapachy_1938 -> Mixed, incl. X-domain of DnaJ-containing, and RNA lariat debranching enzyme activator activity
Malapachy_2841, Malapachy_2690, Malapachy_0172, Malapachy_3269, Malapachy_3114 -> RNA lariat debranching enzyme activator activity, and Spliceosomal complex disassembly
Malapachy_1341, Malapachy_3355, Malapachy_1954, Malapachy_1223, Malapachy_1028, Malapachy_3670, Malapachy_3438 -> MT-A70-like, and Zinc finger, CCCH-type
Malapachy_3938, Malapachy_0769, Malapachy_0848, Malapachy_1846, Malapachy_3525, Malapachy_1542, Malapachy_3871, Malapachy_4135, Malapachy_2492, Malapachy_2996, Malapachy_3158, Malapachy_2743, Malapachy_0357, Malapachy_1660, Malapachy_1722, Malapachy_3859, Malapachy_0653, Malapachy_2140, Malapachy_2143, Malapachy_2741, Malapachy_2943, Malapachy_2988, Malapachy_3717, Malapachy_1230 -> Mixed, incl. Beta-glucosidase activity, and Sulfate permease family
Malapachy_2843, Malapachy_1916, Malapachy_1628, Malapachy_1506, Malapachy_4011, Malapachy_0621, Malapachy_1031, Malapachy_3750, Malapachy_2648, Malapachy_2596, Malapachy_3262, Malapachy_0908, Malapachy_2268, Malapachy_3797, MMM1, Malapachy_2813, MDM34, Malapachy_4205, Malapachy_1910, Malapachy_0745, Malapachy_2604, Malapachy_2271, Malapachy_2086, Malapachy_2937, MDM10, Malapachy_1923, Malapachy_3958, Malapachy_3913, Malapachy_1225, Malapachy_2111, Malapachy_2070, Malapachy_2603, Malapachy_3246, Malapachy_3131, Malapachy_3946, Malapachy_2605, Malapachy_3611, Malapachy_3308 -> Mixed, incl. Transition metal ion transmembrane transporter activity, and Nucleobase-containing compound transmembrane transporter activity
Malapachy_2843, Malapachy_1628, Malapachy_1506, Malapachy_1031, Malapachy_3750, Malapachy_2648, Malapachy_2596, Malapachy_3262, Malapachy_0908, Malapachy_3797, MMM1, MDM34, Malapachy_4205, Malapachy_1910, Malapachy_0745, Malapachy_2604, Malapachy_2271, Malapachy_2086, Malapachy_2937, MDM10, Malapachy_1923, Malapachy_3958, Malapachy_3913, Malapachy_2070, Malapachy_2603, Malapachy_3946, Malapachy_2605, Malapachy_3611, Malapachy_3308 -> Mixed, incl. Transition metal ion transmembrane transporter activity, and ERMES complex
Malapachy_0848, Malapachy_1846, Malapachy_2743, Malapachy_0357, Malapachy_0653, Malapachy_2140, Malapachy_2741, Malapachy_2943, Malapachy_2988, Malapachy_1230 -> Mixed, incl. Sulfate permease family, and GDSL lipase/esterase
Malapachy_2843, Malapachy_1628, Malapachy_1031, Malapachy_3750, Malapachy_2596, Malapachy_3262, Malapachy_0908, MMM1, MDM34, Malapachy_4205, Malapachy_2937, MDM10, Malapachy_1923, Malapachy_3958, Malapachy_3913, Malapachy_2070, Malapachy_2603, Malapachy_3611, Malapachy_3308 -> Mixed, incl. Zinc ion transmembrane transporter activity, and ERMES complex
Malapachy_1628, Malapachy_1031, Malapachy_3750, Malapachy_3262, Malapachy_4205, Malapachy_2937, Malapachy_1923, Malapachy_3958, Malapachy_2070, Malapachy_2603, Malapachy_3611 -> Cation efflux family, and Zinc/iron permease
Malapachy_1031, Malapachy_3750, Malapachy_3262, Malapachy_4205, Malapachy_1923 -> Zinc ion transmembrane transporter activity
Malapachy_1846, Malapachy_0357, Malapachy_0653, Malapachy_2140, Malapachy_2741 -> Sulfate transport, and Torus domain
Malapachy_2843, Malapachy_0908, MMM1, MDM34, MDM10 -> ERMES complex
Malapachy_1506, Malapachy_3797, Malapachy_2604, Malapachy_2271, Malapachy_3946 -> Signaling receptor activity
Malapachy_1916, Malapachy_4011, Malapachy_0621, Malapachy_2813, Malapachy_1225 -> Nucleotide-sugar transmembrane transporter activity
